D-tagatose 6-phosphate degradation in Veillonella denticariosi JCM 15641

Class: Carbohydrate metabolism. Proteins placed by automatic annotation (unreviewed entries).

Sub-pathway: D-glyceraldehyde 3-phosphate and glycerone phosphate from D-tagatose 6-phosphate
Step 1 of 2: tagatose-6-phosphate kinase (EC 2.7.1.144). Genes: pfkB (VEHSUH05_03455, A0A2S7ZAJ6)
  D-tagatofuranose 6-phosphate + ATP = D-tagatofuranose 1,6-bisphosphate + ADP + H(+) [RHEA:12420]
